Organism: Amphilophus citrinellus. Proteins placed by automatic annotation (unreviewed entries).

Sub-pathway: creatine from L-arginine and glycine
Step 1 of 2: glycine amidinotransferase (EC 2.1.4.1). Genes: ENSACIG00000004325.1 (A0A3Q0R6D8)
  L-arginine + glycine = guanidinoacetate + L-ornithine [RHEA:13201]
Step 2 of 2: guanidinoacetate N-methyltransferase (EC 2.1.1.2). Genes: ENSACIG00000004458.1 (A0A3Q0R5K3)
  guanidinoacetate + S-adenosyl-L-methionine = creatine + S-adenosyl-L-homocysteine + H(+) [RHEA:10656]

Pathway: creatine biosynthesis (amine and polyamine biosynthesis) in Amphilophus citrinellus.
